# Glycerolipid metabolism - Streptomyces hundungensis
KEGG pathway shun00561
Organism: Streptomyces hundungensis (Prokaryotes > Bacteria > Actinomycetota > Streptomyces)
Genes are placed on KEGG's reference pathway by orthology. The organism may not use every step.
Class: Metabolism > Lipid metabolism

[Reactions]
* 1-Acyl-sn-glycerol 3-phosphate => Phosphatidate. Phosphatidate + CoA <=> 1-Acyl-sn-glycerol 3-phosphate + Acyl-CoA (R02241, EC 2.3.1.51). Catalysed by 1-acyl-sn-glycerol-3-phosphate acyltransferase: plsC_2 (DWB77_05607), plsC_3 (DWB77_05972), plsC_4 (DWB77_06180), plsC_5 (DWB77_06480), plsC_6 (DWB77_06489).
* 1,2-Diacyl-sn-glycerol => Triacylglycerol. Triacylglycerol + CoA <=> 1,2-Diacyl-sn-glycerol + Acyl-CoA (R02251, EC 2.3.1.20). Catalysed by wax synthase / diacylglycerol O-acyltransferase: DWB77_00107.
* sn-Glycerol 3-phosphate => Glycerol. sn-Glycerol 3-phosphate + H2O <=> Glycerol + Orthophosphate (R00841, EC 3.1.3.21). Catalysed by glycerol-1-phosphatase: DWB77_05940.
* Glycerol => sn-Glycerol 3-phosphate. ATP + Glycerol <=> ADP + sn-Glycerol 3-phosphate (R00847, EC 2.7.1.30). Catalysed by glycerol kinase: glpK_1 (DWB77_06092), glpK_2 (DWB77_06354).
* 1,2-Diacyl-sn-glycerol => Phosphatidate. ATP + 1,2-Diacyl-sn-glycerol <=> ADP + Phosphatidate (R02240, EC 2.7.1.107). Catalysed by diacylglycerol kinase (ATP): dagK_2 (DWB77_06123).
* Digalactosyl-diacylglycerol => 1,2-Diacyl-3-beta-D-galactosyl-sn-glycerol. Digalactosyl-diacylglycerol + H2O <=> 1,2-Diacyl-3-beta-D-galactosyl-sn-glycerol + D-Galactose (R04470, EC 3.2.1.22). Catalysed by alpha-galactosidase: agaSK (DWB77_01396), agaA_1 (DWB77_06620), agaA_2 (DWB77_06703).
* Glycerone => Glycerone phosphate. Phosphoenolpyruvate + Glycerone <=> Pyruvate + Glycerone phosphate (R01012, EC 2.7.1.121). Catalysed by phosphoenolpyruvate---glycerone phosphotransferase subunit DhaK: dhaK (DWB77_06636); phosphoenolpyruvate---glycerone phosphotransferase subunit DhaL: dhaL (DWB77_06635).
* D-Glyceraldehyde <=> D-Glycerate. D-Glyceraldehyde + NAD+ + H2O <=> D-Glycerate + NADH + H+ (R01752, EC 1.2.1.3). Catalysed by aldehyde dehydrogenase (NAD+): aldA (DWB77_03006), yfmT (DWB77_03507), geoB (DWB77_05385), ald_3 (DWB77_06017), alkH (DWB77_06964).
* D-Glycerate => 2-Phospho-D-glycerate. D-Glycerate + ATP <=> 2-Phospho-D-glycerate + ADP (R08572, EC 2.7.1.165). Catalysed by glycerate 2-kinase: garK (DWB77_01623).
* Glycerol <=> D-Glyceraldehyde. Glycerol + NADP+ <=> D-Glyceraldehyde + NADPH + H+ (R01041, EC 1.1.1.2). Catalysed by alcohol dehydrogenase (NADP+): adhc1 (DWB77_02979).
